Phosphatidylglycerol biosynthesis in Candidatus Methylopumilus turicensis

Class: Phospholipid metabolism. Proteins placed by automatic annotation (unreviewed entries).

Sub-pathway: phosphatidylglycerol from CDP-diacylglycerol
Step 2 of 2: phosphatidylglycerophosphatase (EC 3.1.3.27). Genes: pgpA (BN1209_1385, A0A0B7IZ82)
  a 1,2-diacyl-sn-glycero-3-phospho-(1'-sn-glycero-3'-phosphate) + H2O = a 1,2-diacyl-sn-glycero-3-phospho-(1'-sn-glycerol) + phosphate [RHEA:33751]
